One subsystem of EMBL GEMs Legionella waltersii ATCC 51914, a genome-scale metabolic model of Legionella waltersii ATCC 51914: 12 reactions and 9 genes.
The model file names no subsystems; reactions are grouped by the subsystem or pathway that their identifiers have in BiGG, VMH, KEGG or MetaCyc, so a group may be only a fragment of its pathway.

1. Glucose 6-phosphate dehydrogenase, EC 1.1.1.49
   D-Glucose 6-phosphate + NADP+ <=> 6-phospho-D-glucono-1,5-lactone + H+ + NADPH  (cytosol)
   Genes: WP_058481097.1

2. 6-phosphogluconolactonase, EC 3.1.1.31
   6-phospho-D-glucono-1,5-lactone + H2O => 6-Phospho-D-gluconate + H+  (cytosol)
   Genes: WP_058481098.1

3. 6-phosphogluconate dehydratase, EC 4.2.1.12
   6-Phospho-D-gluconate => 2-Dehydro-3-deoxy-D-gluconate 6-phosphate + H2O  (cytosol)
   Genes: WP_058481099.1

4. 2-dehydro-3-deoxy-phosphogluconate aldolase, EC 4.1.2.55
   2-Dehydro-3-deoxy-D-gluconate 6-phosphate => Glyceraldehyde 3-phosphate + Pyruvate  (cytosol)
   Genes: WP_058481101.1

5. Transketolase, EC 2.2.1.1
   Alpha-D-Ribose 5-phosphate + D-Xylulose 5-phosphate <=> Glyceraldehyde 3-phosphate + Sedoheptulose 7-phosphate  (cytosol)
   Genes: WP_058480990.1

6. Transketolase, EC 2.2.1.1
   D-Erythrose 4-phosphate + D-Xylulose 5-phosphate <=> D-Fructose 6-phosphate + Glyceraldehyde 3-phosphate  (cytosol)
   Genes: WP_058480990.1

7. Phosphofructokinase (s7p), EC 2.7.1.11
   ATP + Sedoheptulose 7-phosphate => ADP + H+ + Sedoheptulose 1,7-bisphosphate  (cytosol)
   Genes: WP_058479483.1

8. Sedoheptulose-bisphosphatase, EC 3.1.3.37
   H2O + Sedoheptulose 1,7-bisphosphate => Phosphate + Sedoheptulose 7-phosphate  (cytosol)

9. Glucose 6 phosphate isomerase, EC 5.3.1.9
   D-Glucose 6-phosphate <=> Beta D glucose 6 phosphate  (cytosol)
   Genes: WP_058479099.1

10. Beta-D-Glucose-6-phosphate NADP+ 1-oxoreductase, EC 1.1.1.49
   NADP+ + Beta D glucose 6 phosphate => 6-phospho-D-glucono-1,5-lactone + H+ + NADPH  (cytosol)
   Genes: WP_058481097.1

11. Ribose-5-phosphate isomerase, EC 5.3.1.6
   Alpha-D-Ribose 5-phosphate <=> D-Ribulose 5-phosphate  (cytosol)
   Genes: WP_058480873.1

12. Ribulose 5-phosphate 3-epimerase, EC 5.1.3.1
   D-Ribulose 5-phosphate <=> D-Xylulose 5-phosphate  (cytosol)
   Genes: WP_058481410.1

Genes: WP_058481101.1, WP_058481099.1, WP_058481097.1, WP_058479099.1, WP_058479483.1, WP_058481098.1, WP_058481410.1, WP_058480873.1, WP_058480990.1

Subsystem: Pentose phosphate pathway